Menaquinone biosynthesis in Centropus bengalensis

Class: Quinol/quinone metabolism. Proteins placed by automatic annotation (unreviewed entries).

Member: 4-hydroxybenzoate polyprenyltransferase (EC 2.5.1.39). Genes: Ubiad1 (CENBEN_R00083, A0A852LQ64)
  menadiol + (2E,6E,10E)-geranylgeranyl diphosphate = menaquinol-4 + diphosphate [RHEA:74083]
  all-trans-decaprenyl diphosphate + 4-hydroxybenzoate = 4-hydroxy-3-(all-trans-decaprenyl)benzoate + diphosphate [RHEA:44564]
